MapMan bin: Solute transport > carrier-mediated transport > DMT superfamily > NST-TPT group > nucleotide sugar transporter (ROCK)
Species: Actinidia chinensis
Database: MapMan bin assignment (PLAZA 5.0)
Identifier: 24.2.1.1.9
Parent bin: Solute transport > carrier-mediated transport > DMT superfamily > NST-TPT group

Genes assigned to this bin (2):
- Actinidia28231
- Actinidia28865
